Glycine biosynthesis in Methanobacterium bryantii

Class: Amino-acid biosynthesis. Proteins placed by automatic annotation (unreviewed entries).

Sub-pathway: glycine from L-serine
Step 1 of 1. Genes: glyA (ASJ80_07385, A0A2A2H1A5)
  5,10-methylenetetrahydromethanopterin + glycine + H2O = 5,6,7,8-tetrahydromethanopterin + L-serine [RHEA:47104]
